AMP biosynthesis via de novo pathway in Kandleria vitulina DSM 20405

Class: Purine metabolism. Proteins placed by automatic annotation (unreviewed entries).

Sub-pathway: AMP from IMP
Step 1 of 2: adenylosuccinate synthase (EC 6.3.4.4). Genes: purA (IV49_GL001482, A0A0R2HLM5)
  IMP + L-aspartate + GTP = N(6)-(1,2-dicarboxyethyl)-AMP + GDP + phosphate + 2 H(+) [RHEA:15753]
Step 2 of 2: adenylosuccinate lyase (EC 4.3.2.2). Genes: IV49_GL001430 (A0A0R2HEC3)
  (2S)-2-[5-amino-1-(5-phospho-beta-D-ribosyl)imidazole-4-carboxamido]succinate = 5-amino-1-(5-phospho-beta-D-ribosyl)imidazole-4-carboxamide + fumarate [RHEA:23920]
  N(6)-(1,2-dicarboxyethyl)-AMP = fumarate + AMP [RHEA:16853]
